Pathway: Pertussis - Echinops telfairi (small Madagascar hedgehog)
KEGG pathway etf05133
Organism: Echinops telfairi (small Madagascar hedgehog) (Eukaryotes > Animals > Mammals > other Eutheria)
Derived from the reference map by orthology, which does not show that the pathway is active here.
Class: Human Diseases > Infectious disease: bacterial

Pertussis, also known as whooping cough, is an acute respiratory infectious disease caused by a bacteria called Bordetella Pertussis. The characteristic symptoms are paroxysmal cough, inspiratory wheezing and post-tussive vomiting. Following the inhalation of respiratory secretions from an infected individual, bacteria enter the upper respiratory tract and adhere to epithelial cells. Several adhesion factors have been implicated: the filamentous hemagglutinin (FHA), fimbriae, and pertactin (Prn). Pertussis toxin (Ptx) and adenylate cyclase toxin (ACT) have been identified so far as major protein toxins of B. pertussis. PTX is a hexameric AB5-type exotoxin. Catalytic A subunit catalyzes the ADP-ribosylation of the Gi subunits of the heterotrimeric G protein, then inhibits multiple downstream pathways. ACT is able to penetrate the cytoplasmic membrane of host cells and becomes activated through the cleavage and the binding of calmodulin (CaM). Activated ACT converts ATP to cyclic AMP and subverts cellular signaling pathways.

## Interactions and regulation (reference wiring, genes placed by orthology)
  ATP is linked to RHOA (relation type not given).
  RHOA indirectly activates CFL1 group (CFL1, CFL2, 101653954 [CFL], 101660056 [CFL], 123521884 [CFL]).
  Potassium cation is linked to the complex of 101653570 [CASP1] + NLRP3 + 101660779 [PYCARD] (relation type not given).
  The complex of 101653570 [CASP1] + NLRP3 + 101660779 [PYCARD] activates IL1B.
  3',5'-Cyclic AMP is linked to MAPK11 group (MAPK11, MAPK12, MAPK14, MAPK13) and MAPK3/MAPK1 (relation type not given).
  MAPK11 group activates FOS/JUN by phosphorylation.
  MAPK3/MAPK1 activates FOS/JUN by phosphorylation.
  SERPING1 inhibits the complex of C1R + C1S + C1QA/C1QB/C1QC.
  The complex of C1R + C1S + C1QA/C1QB/C1QC activates the complex of 101645127 [C4] + C2.
  The complex of 101645127 [C4] + C2 indirectly activates C3 and C5.
  C4BPA/C4BPB inhibits 101645127 [C4].
  IRF1 induces expression of IL12A/IL12B.
  IRF8 induces expression of IL12A/IL12B.
  TLR4 activates the complex of MYD88 + TIRAP and 101651170 [TIRP].
  TLR4 indirectly activates MAPK3/MAPK1 and GNAI2/GNAI3/GNAI1 by phosphorylation.
  101651170 [TIRP] activates TICAM1/115873309 [TRIF].
  TICAM1/115873309 [TRIF] indirectly activates IRF3.
  GNAI2/GNAI3/GNAI1 indirectly activates MAPK11 group, MAPK8/MAPK9/MAPK10 and MAPK3/MAPK1 by phosphorylation.
  MAPK8/MAPK9/MAPK10 activates FOS/JUN by phosphorylation.
  MYD88 activates the complex of IRAK1 + IRAK4.
  The complex of IRAK1 + IRAK4 activates TRAF6.
  TRAF6 indirectly activates MAPK11 group and MAPK8/MAPK9/MAPK10 by phosphorylation.
  TRAF6 indirectly activates NFKB1/RELA.
  NOD1 indirectly activates IL1A/IL1B.
  IL1A/IL1B indirectly activates NOS2.

## Genes
  C1R (101663421): complement C1r subcomponent [K01330; EC 3.4.21.41]
  C1S (101663099): complement C1s subcomponent [K01331; EC 3.4.21.42]
  C2 (101661223): complement C2 [K01332; EC 3.4.21.43]
  101653570: caspase-1 [K01370; EC 3.4.22.36]
  101638094: calmodulin-alpha-like [K02183]
  CALM2 (101643468): calmodulin-2 [K02183]
  CALML4 (101649322): calmodulin-like protein 4 isoform X1 [K02183]
  CALML3 (101650375): calmodulin-like protein 3 [K02183]
  101651650: neo-calmodulin-like [K02183]
  CALM1 (101654870): calmodulin-1 [K02183]
  CALM3 (101656820): calmodulin-3 [K02183]
  CALML6 (101662569): calmodulin-like protein 6 [K02183]
  CALML5 (101662916): calmodulin-like protein 5 [K02183]
  115871000: calmodulin-A-like [K02183]
  CASP3 (101643856): caspase-3 isoform X1 [K02187; EC 3.4.22.56]
  NFKB1 (101662652): nuclear factor NF-kappa-B p105 subunit isoform X1 [K02580]
  TNF (101654642): tumor necrosis factor [K03156]
  TRAF6 (101658809): TNF receptor-associated factor 6 [K03175; EC 2.3.2.27]
  C1QA (101646259): complement C1q subcomponent subunit A isoform X2 [K03986]
  C1QB (101638471): complement C1q subcomponent subunit B [K03987]
  C1QC (101646578): complement C1q subcomponent subunit C [K03988]
  101645127: complement C4-A [K03989]
  C3 (101661246): complement C3 [K03990]
  C5 (101651201): complement C5 [K03994]
  SERPING1 (101645581): plasma protease C1 inhibitor [K04001]
  C4BPA (101653530): complement component 4 binding protein alpha [K04002]
  C4BPB (101653211): complement component 4 binding protein beta [K04003]
  MAPK3 (101648971): mitogen-activated protein kinase 3 [K04371; EC 2.7.11.24]
  MAPK1 (101661786): mitogen-activated protein kinase 1 [K04371; EC 2.7.11.24]
  FOS (101656124): proto-oncogene c-Fos [K04379]
  IL1A (101638698): interleukin-1 alpha [K04383]
  101652025: monocyte differentiation antigen CD14-like [K04391]
  101652337: monocyte differentiation antigen CD14-like [K04391]
  CASP7 (101657187): caspase-7 [K04397; EC 3.4.22.60]
  MAPK8 (101645489): mitogen-activated protein kinase 8 isoform X1 [K04440; EC 2.7.11.24]
  MAPK9 (101653598): mitogen-activated protein kinase 9 isoform X1 [K04440; EC 2.7.11.24]
  MAPK10 (101654493): mitogen-activated protein kinase 10 isoform X1 [K04440; EC 2.7.11.24]
  MAPK11 (101653430): mitogen-activated protein kinase 11 [K04441; EC 2.7.11.24]
  MAPK12 (101653940): mitogen-activated protein kinase 12 isoform X1 [K04441; EC 2.7.11.24]
  MAPK14 (101656204): mitogen-activated protein kinase 14 isoform X1 [K04441; EC 2.7.11.24]
  MAPK13 (101657745): mitogen-activated protein kinase 13 [K04441; EC 2.7.11.24]
  JUN (101656959): transcription factor AP-1 [K04448]
  RHOA (101662299): transforming protein RhoA [K04513]
  IL1B (101639333): interleukin-1 beta [K04519]
  GNAI2 (101641371): guanine nucleotide-binding protein G(i) subunit alpha-2 isoform X1 [K04630]
  GNAI3 (101643144): guanine nucleotide-binding protein G(i) subunit alpha-3 [K04630]
  GNAI1 (101658651): guanine nucleotide-binding protein G(i) subunit alpha-1 [K04630]
  MYD88 (101644448): myeloid differentiation primary response protein MyD88 [K04729]
  IRAK1 (101652271): interleukin-1 receptor-associated kinase 1 [K04730; EC 2.7.11.1]
  IRAK4 (101643108): interleukin-1 receptor-associated kinase 4 isoform X2 [K04733; EC 2.7.11.1]
  RELA (101663870): transcription factor p65 [K04735]
  LY96 (101645681): lymphocyte antigen 96 [K05400]
  TIRAP (101642196): toll/interleukin-1 receptor domain-containing adapter protein isoform X1 [K05403]
  IL6 (101644240): interleukin-6 [K05405]
  123522712: interleukin 6 [K05405]
  IL12A (101641618): interleukin-12 subunit alpha [K05406]
  101651170: TIR domain-containing adapter molecule 2 [K05409]
  IRF3 (101651495): interferon regulatory factor 3 isoform X1 [K05411]
  IL12B (101650484): interleukin-12 subunit beta [K05425]
  IL23A (101661380): interleukin-23 subunit alpha [K05426]
  IL10 (101650414): interleukin-10 [K05443]
  101638057: C-X-C motif chemokine 5/6 [K05506]
  ITGB1 (101652501): integrin beta-1 isoform X2 [K05719]
  CFL1 (101640726): cofilin-1 [K05765]
  CFL2 (101652781): cofilin-2 [K05765]
  101653954: cofilin-1-like [K05765]
  101660056: cofilin-1-like [K05765]
  123521884: cofilin-1-like [K05765]
  TICAM1 (101649346): TIR domain-containing adapter molecule 1 [K05842]
  115873309: toll-like receptor adapter molecule 1 [K05842]
  ITGAM (101657619): integrin alpha-M [K06461]
  ITGB2 (101642606): integrin beta-2 [K06464]
  ITGA5 (101640652): integrin alpha-5 [K06484]
  NOD1 (101652070): nucleotide-binding oligomerization domain-containing protein 1 [K08727]
  IRF1 (101653393): interferon regulatory factor 1 isoform X1 [K09444]
  CXCL8 (101664548): interleukin-8 [K10030]
  101650065: pulmonary surfactant-associated protein A [K10067]
  IRF8 (101661933): interferon regulatory factor 8 isoform X2 [K10155]
  TLR4 (101660600): toll-like receptor 4 [K10160]
  101660779: apoptosis-associated speck-like protein containing a CARD [K12799]
  NLRP3 (101662492): NACHT, LRR and PYD domains-containing protein 3 [K12800]
  NOS2 (101657111): nitric oxide synthase, inducible [K13241; EC 1.14.13.39]
